A KEGG organism pathway
Organism: Streptomyces explomaris (Prokaryotes > Bacteria > Actinomycetota > Streptomyces)
Genes are placed on KEGG's reference pathway by orthology. The organism may not use every step.
Only part of this genome's gene assignments is listed here.

Reactions
- 3-Hydroxy-L-kynurenine => 3-Hydroxyanthranilate. 3-Hydroxy-L-kynurenine + H2O <=> 3-Hydroxyanthranilate + L-Alanine (R02668, EC 3.7.1.3). Catalysed by kynureninase: kynU (SLV14_004275).
- 5-Hydroxy-L-tryptophan => Serotonin. 5-Hydroxy-L-tryptophan <=> Serotonin + CO2 (R02701, EC 4.1.1.28). Catalysed by aromatic-L-amino-acid/L-tryptophan decarboxylase: SLV14_001823.
- L-Tryptophan => Tryptamine. L-Tryptophan <=> Tryptamine + CO2 (R00685, EC 4.1.1.105, 4.1.1.28). Catalysed by aromatic-L-amino-acid/L-tryptophan decarboxylase: SLV14_001823.
- 3-Hydroxyanthranilate => Cinnavalininate. 2 3-Hydroxyanthranilate + 4 Oxygen <=> Cinnavalininate + 2 Superoxide + 2 Hydrogen peroxide + 2 H+ (R02670, EC 1.11.1.21). Catalysed by catalase-peroxidase: katG (SLV14_000292), katG (SLV14_007499).
- 3-Indoleacetonitrile => (Indol-3-yl)acetamide. (Indol-3-yl)acetamide <=> 3-Indoleacetonitrile + H2O (R04020, EC 4.2.1.84). Catalysed by nitrile hydratase subunit alpha: SLV14_005882.
- L-Formylkynurenine => Formylanthranilate. L-Formylkynurenine + H2O <=> Formylanthranilate + L-Alanine (R03936, EC 3.7.1.3). Catalysed by kynureninase: kynU.
- L-Kynurenine => Anthranilate. L-Kynurenine + H2O <=> Anthranilate + L-Alanine (R00987, EC 3.7.1.3). Catalysed by kynureninase: kynU.
- 3-Hydroxykynurenamine => 4,8-Dihydroxyquinoline. 3-Hydroxykynurenamine + Oxygen <=> 4,8-Dihydroxyquinoline + Ammonia + Hydrogen peroxide (R04907, EC 1.4.3.4). Catalysed by monoamine oxidase: SLV14_000297.
- Crotonoyl-CoA => (S)-3-Hydroxybutanoyl-CoA. (S)-3-Hydroxybutanoyl-CoA <=> Crotonoyl-CoA + H2O (R03026, EC 4.2.1.17). Catalysed by 3-hydroxyacyl-CoA dehydrogenase / enoyl-CoA hydratase / 3-hydroxybutyryl-CoA epimerase: SLV14_001287.
- (S)-3-Hydroxybutanoyl-CoA => Acetoacetyl-CoA. (S)-3-Hydroxybutanoyl-CoA + NAD+ <=> Acetoacetyl-CoA + NADH + H+ (R01975, EC 1.1.1.35). Catalysed by 3-hydroxyacyl-CoA dehydrogenase / enoyl-CoA hydratase / 3-hydroxybutyryl-CoA epimerase: SLV14_001287.
- 5-Hydroxykynurenine => 5-Hydroxykynurenamine. 5-Hydroxykynurenamine + CO2 <=> 5-Hydroxykynurenine (R04909, EC 4.1.1.28). Catalysed by aromatic-L-amino-acid/L-tryptophan decarboxylase: SLV14_001823.
- 5-Hydroxykynurenamine => 4,6-Dihydroxyquinoline. 5-Hydroxykynurenamine + H2O + Oxygen <=> 4,6-Dihydroxyquinoline + Ammonia + Hydrogen peroxide + H2O (R04908, EC 1.4.3.4). Catalysed by monoamine oxidase: SLV14_000297.
- Serotonin => 5-Hydroxyindoleacetaldehyde. Serotonin + H2O + Oxygen <=> 5-Hydroxyindoleacetaldehyde + Ammonia + Hydrogen peroxide (R02908, EC 1.4.3.4). Catalysed by monoamine oxidase: SLV14_000297.
- Tryptamine => Indole-3-acetaldehyde. Tryptamine + H2O + Oxygen <=> Indole-3-acetaldehyde + Ammonia + Hydrogen peroxide (R02173, EC 1.4.3.4). Catalysed by monoamine oxidase: SLV14_000297.

This pathway is Tryptophan metabolism - Streptomyces explomaris.
KEGG pathway sexp00380
Class: Metabolism > Amino acid metabolism
